One subsystem of EMBL GEMs Polaribacter irgensii 23 P, a genome-scale metabolic model of Polaribacter irgensii 23 P: 13 reactions and 20 genes.
The model file names no subsystems; reactions are grouped by the subsystem or pathway that their identifiers have in BiGG, VMH, KEGG or MetaCyc, so a group may be only a fragment of its pathway.

reaction | equation | compartment | EC | gene rule | PMID
Alanyl aminopeptidase (cys-gly) | Cys-Gly + H2O => L-Cysteine + Glycine | cytosol | 3.4.13.18 | WP_004570145.1 or WP_004570655.1 or WP_004571159.1 | -
Cysteine Desulfhydrase | L-Cysteine + H2O => Hydrogen sulfide + Ammonium + Pyruvate | cytosol | 4.4.1.8 | WP_004569042.1 or WP_004569052.1 or WP_004569863.1 | -
Cysteine synthase | O-Acetyl-L-serine + Hydrogen sulfide => Acetate + L-Cysteine + H+ | cytosol | 2.5.1.65 | WP_004569029.1 or WP_004569044.1 or WP_004570690.1 | -
Cysteine desulfurase | L-Cysteine => L-Alanine + Sulfur | cytosol | - | WP_004571159.1 | -
Cysteine transaminase | 2-Oxoglutarate + L-Cysteine <=> L-Glutamate + Mercaptopyruvate | cytosol | 2.6.1.3 | WP_004569148.1 | -
Sulfate adenyltransferase | ATP + GTP + H2O + Sulfate => Adenosine 5'-phosphosulfate + GDP + Phosphate + Diphosphate | cytosol | 2.7.7.4 | WP_004570164.1 or (WP_004569036.1 and WP_004569037.1) | -
Adenylyl-sulfate kinase | Adenosine 5'-phosphosulfate + ATP => ADP + H+ + 3'-Phosphoadenylyl sulfate | cytosol | 2.7.1.25 | WP_004569585.1 or (WP_004569036.1 and WP_004569037.1) | -
Phosphoadenylyl-sulfate reductase (thioredoxin) | 3'-Phosphoadenylyl sulfate + Reduced thioredoxin => 2 H+ + Adenosine 3',5'-bisphosphate + Sulfite + Oxidized thioredoxin | cytosol | 1.8.4.8 | WP_004569028.1 or WP_004569038.1 or (WP_004569028.1 and WP_004569038.1) or (WP_004569038.1 and WP_004569367.1) | -
3',5'-bisphosphate nucleotidase | H2O + Adenosine 3',5'-bisphosphate => AMP + Phosphate | cytosol | 3.1.3.7 | WP_004568898.1 | -
Sulfite reductase  NADPH2 | 5 H+ + 3 NADPH + Sulfite => 3 H2O + Hydrogen sulfide + 3 NADP+ | cytosol | 1.8.1.2 | WP_004569508.1 | -
Serine O-acetyltransferase | Acetyl-CoA + L-Serine <=> O-Acetyl-L-serine + CoA | cytosol | 2.3.1.30 | WP_004569030.1 | -
O-acetyl-L-serine sulfhydrylase | O-Acetyl-L-serine + Thiosulfate => Acetate + S-Sulfo-L-cysteine | cytosol | 2.5.1.47 | WP_004569029.1 | -
S-sulfo-L-cysteine sulfite lyase | 2 Reduced glutathione + S-Sulfo-L-cysteine => L-Cysteine + Oxidized glutathione + H+ + Sulfite | cytosol | - | - | -

Genes: WP_004569585.1, WP_004569036.1, WP_004569037.1, WP_004570145.1, WP_004570655.1, WP_004571159.1, WP_004568898.1, WP_004569042.1, WP_004569052.1, WP_004569863.1, WP_004569029.1, WP_004569044.1, WP_004570690.1, WP_004569148.1, WP_004569028.1, WP_004569038.1, WP_004569367.1, WP_004570164.1, WP_004569030.1, WP_004569508.1

Subsystem: Cysteine Metabolism